Corynebacterium pseudogenitalium WGS1537

Carbohydrate-active enzymes of this genome, by CAZy family (locus or protein name [GenBank protein]).
Taxonomy ID: 38303
Lineage: cellular organisms; Bacteria; Bacillati; Actinomycetota; Actinomycetes; Mycobacteriales; Corynebacteriaceae; Corynebacterium
Glycoside Hydrolases (GH) in 22 proteins; GlycosylTransferases (GT) in 31 proteins; Carbohydrate Esterases (CE) in 5 proteins; Carbohydrate-Binding Modules (CBM) in 5 proteins

GH3 (1): ACF3NZ_06500 [XQQ62520.1]
GH13 (4): ACF3NZ_04850 (TreS) [XQQ64299.1]; ACF3NZ_08155 [XQQ62820.1]; ACF3NZ_03840 (TreY) [XQQ64111.1]; ACF3NZ_01555 [XQQ63688.1]
GH25 (2): ACF3NZ_04285 [XQQ64194.1]; ACF3NZ_01585 [XQQ63694.1]
GH32 (3): ACF3NZ_09730 [XQQ63107.1]; ACF3NZ_01130 [XQQ63606.1]; ACF3NZ_04480 [XQQ64230.1]
GH76 (1): ACF3NZ_06320 [XQQ62485.1]
GH77 (1): ACF3NZ_04800 (MalQ) [XQQ64289.1]
GH183 (1): ACF3NZ_00930 [XQQ63568.1]
GH184 (1): ACF3NZ_10780 [XQQ63303.1]
GHnc (4): ACF3NZ_04640 [XQQ64258.1]; ACF3NZ_00375 [XQQ63465.1]; ACF3NZ_00030 [XQQ63400.1]; ACF3NZ_00100 [XQQ63413.1]
GT2 (8): ACF3NZ_08815 [XQQ62936.1]; ACF3NZ_08810 [XQQ62935.1]; ACF3NZ_04555 [XQQ64243.1]; ACF3NZ_10465 [XQQ63250.1]; ACF3NZ_08300 [XQQ62849.1]; ACF3NZ_02335 [XQQ63830.1]; ACF3NZ_06705 [XQQ62557.1]; ACF3NZ_04575 [XQQ64247.1]
GT4 (8): ACF3NZ_02985 [XQQ63954.1]; ACF3NZ_04100 [XQQ64157.1]; ACF3NZ_09380 [XQQ63042.1]; ACF3NZ_04550 (fragment) [XQQ64242.1]; ACF3NZ_08940 (MshA) [XQQ62958.1]; ACF3NZ_01135 (GlgA) [XQQ63607.1]; ACF3NZ_04590 [XQQ64486.1]; ACF3NZ_06575 [XQQ64501.1]
GT20 (1): ACF3NZ_05770 [XQQ62382.1]
GT28 (1): ACF3NZ_03995 (MurG) [XQQ64139.1]
GT35 (1): ACF3NZ_03740 [XQQ64092.1]
GT39 (1): ACF3NZ_00340 [XQQ64456.1]
GT51 (2): ACF3NZ_07035 [XQQ62617.1]; ACF3NZ_08615 [XQQ62900.1]
GT53 (1): ACF3NZ_08265 [XQQ62842.1]
GT81 (1): ACF3NZ_01110 [XQQ63602.1]
GT85 (1): ACF3NZ_08270 [XQQ62843.1]
GT87 (1): ACF3NZ_05895 [XQQ62406.1]
GT89 (1): ACF3NZ_06690 [XQQ62554.1]
GT119 (2): ACF3NZ_04000 [XQQ64140.1]; ACF3NZ_08015 [XQQ62797.1]
GTnc (2): ACF3NZ_04600 [XQQ64250.1]; ACF3NZ_04570 [XQQ64246.1]
CE1 (2): ACF3NZ_06685 [XQQ62553.1]; ACF3NZ_06680 [XQQ62552.1]
CE4 (1): ACF3NZ_04275 [XQQ64192.1]
CE14 (2): ACF3NZ_01060 (MshB) [XQQ63593.1]; ACF3NZ_00630 (McA) [XQQ63512.1]
CBM41+CBM48+GH13 (1): ACF3NZ_05485 (PulA) [XQQ64413.1]
CBM48+GH13 (3): ACF3NZ_01550 (GlgB) [XQQ63687.1]; ACF3NZ_03865 (TreZ) [XQQ64116.1]; ACF3NZ_03825 (GlgX) [XQQ64108.1]